Escherichia coli L37

Carbohydrate-active enzymes of this genome, by CAZy family (locus or protein name [GenBank protein]).
Taxonomy ID: 562
Lineage: cellular organisms; Bacteria; Pseudomonadati; Pseudomonadota; Gammaproteobacteria; Enterobacterales; Enterobacteriaceae; Escherichia
Glycoside Hydrolases (GH) in 44 proteins; GlycosylTransferases (GT) in 44 proteins; Carbohydrate Esterases (CE) in 4 proteins; Carbohydrate-Binding Modules (CBM) in 9 proteins

GH1
  EKM58_18755 [AZQ81586.1]
  EKM58_17875 [AZQ81426.1]
GH2
  EKM58_19585 [AZQ81735.1]
  EKM58_11865 [AZQ80356.1]
  EKM58_05630 [AZQ79262.1]
GH3
  EKM58_15145 (BglX) [AZQ80923.1]
  EKM58_09365 [AZQ79924.1]
GH4
  EKM58_12450 [AZQ80461.1]
  EKM58_02735 [AZQ78758.1]
  EKM58_00525 [AZQ78376.1]
GH8
  EKM58_21775 [AZQ82144.1]
GH13
  EKM58_21995 [AZQ82185.1]
  EKM58_10380 [AZQ80103.1]
  EKM58_03385 (TreC) [AZQ78875.1]
  EKM58_13625 [AZQ80670.1]
GH23
  EKM58_19070 (MltC) [AZQ81646.1]
  EKM58_04015 [AZQ78982.1]
  EKM58_09750 [AZQ79993.1]
  EKM58_17225 (MltF) [AZQ81316.1]
GH23+CBM50+CBM50
  EKM58_05115 [AZQ79176.1]
GH24
  EKM58_11610 [AZQ80310.1]
GH25
  EKM58_15000 [AZQ80896.1]
GH31
  EKM58_00385 [AZQ78352.1]
  EKM58_01490 [AZQ78541.1]
GH37
  EKM58_21715 [AZQ82132.1]
  EKM58_09770 [AZQ79997.1]
GH38
  EKM58_07450 [AZQ79573.1]
GH63
  EKM58_19605 [AZQ81739.1]
GH65
  EKM58_10415 [AZQ80109.1]
GH73
  EKM58_09235 (FlgJ) [AZQ79898.1]
GH77
  EKM58_21185 [AZQ82034.1]
GH102
  EKM58_18375 [AZQ81519.1]
GH103
  EKM58_17800 [AZQ81411.1]
GH108
  EKM58_14075 [AZQ80748.1]
GH186
  EKM58_09075 [AZQ82272.1]
  EKM58_10785 [AZQ80176.1]
GHnc
  EKM58_21990 [AZQ82184.1]
  EKM58_23095 [AZQ82483.1]
  EKM58_23565 [AZQ82559.1]
  EKM58_09315 (YceG) [AZQ79914.1]
GT2
  EKM58_21785 [AZQ82146.1]
  EKM58_15740 [AZQ81037.1]
  EKM58_14655 [AZQ80835.1]
  EKM58_14765 (WcaE) [AZQ80857.1]
  EKM58_08950 (PgaC) [AZQ79850.1]
  EKM58_13415 [AZQ80637.1]
  EKM58_09080 [AZQ79868.1]
  EKM58_14660 [AZQ80836.1]
  EKM58_00180 [AZQ78314.1]
  EKM58_14785 (WcaA) [AZQ80861.1]
  EKM58_05710 [AZQ79277.1]
  EKM58_00140 [AZQ78306.1]
GT4
  EKM58_00210 [AZQ78320.1]
  EKM58_14710 (WcaL) [AZQ80846.1]
  EKM58_14740 (WcaI) [AZQ80852.1]
GT5
  EKM58_21245 (GlgA) [AZQ82045.1]
GT8
  EKM58_00195 [AZQ78317.1]
  EKM58_00185 [AZQ78315.1]
  EKM58_00200 [AZQ78318.1]
GT9
  EKM58_00170 (RfaC) [AZQ78312.1]
  EKM58_00215 (RfaQ) [AZQ78321.1]
  EKM58_00165 [AZQ78311.1]
GT19
  EKM58_04965 [AZQ79152.1]
GT20
  EKM58_13310 [AZQ80617.1]
GT26
  EKM58_01080 [AZQ78472.1]
GT28
  EKM58_04530 (MurG) [AZQ79073.1]
GT30
  EKM58_00220 [AZQ78322.1]
GT35
  EKM58_21190 [AZQ82035.1]
  EKM58_21240 [AZQ82044.1]
GT51
  EKM58_20170 [AZQ81843.1]
  EKM58_21085 [AZQ82014.1]
  EKM58_04795 [AZQ79119.1]
  EKM58_17030 [AZQ81278.1]
GT56
  EKM58_01070 [AZQ78470.1]
GT83
  EKM58_15755 [AZQ81040.1]
GT99+GT102+GT103
  EKM58_13430 [AZQ80640.1]
GT119
  EKM58_06980 (RodA) [AZQ79500.1]
  EKM58_04525 [AZQ79072.1]
GT120
  EKM58_01075 [AZQ78471.1]
GT121
  EKM58_00175 [AZQ78313.1]
GT126
  EKM58_16225 [AZQ81131.1]
GTnc
  EKM58_14775 (WcaC) [AZQ80859.1]
CE8
  EKM58_07655 [AZQ79607.1]
CE9
  EKM58_07180 [AZQ79528.1]
CE11
  EKM58_04560 [AZQ79079.1]
CEnc
  EKM58_03615 [AZQ78913.1]
CBM5+CBM5+CBM5+CBM5+CBM5+GH18
  EKM58_20790 [AZQ81959.1]
CBM34+GH13
  EKM58_05900 [AZQ79309.1]
CBM48+GH13
  EKM58_21255 (GlgX) [AZQ82047.1]
  EKM58_21260 (GlgB) [AZQ82048.1]
CBM50
  EKM58_18015 (NlpD) [AZQ81453.1]
  EKM58_13115 (MepM) [AZQ80580.1]
  EKM58_18570 [AZQ81550.1]
  EKM58_17615 (LysM) [AZQ81380.1]